Organism: Ricinus communis
Source: CastorbeanCyc enzyme list, placed on PMN pathways by enzyme name (computationally predicted pathway/genome database)

Reaction steps:
1. ammonium + L-glutamate + ATP => H+ + L-glutamine + ADP + phosphate (EC 6.3.1.2)
   enzyme: glutamine synthetase, encoded by 49077.T000001, 56871.T000001, 30078.T000038, 29675.T000005, 29726.T000033
2. L-glutamine + 2-oxoglutarate + NADH + H+ => 2 L-glutamate + NAD+ (EC 1.4.1.14)
   enzyme: glutamate synthase, encoded by 30169.T000276, 30733.T000002

Genes (7): 49077.T000001, 56871.T000001, 30078.T000038, 29675.T000005, 29726.T000033, 30169.T000276, 30733.T000002

Pathway name: ammonia assimilation cycle I

Identifier: PWY-6963
Synonyms: GS/GOGAT pathway
Pathway class: Ammonia Assimilation
Part of: superpathway of ammonia assimilation (plants)
Sub-pathways: L-glutamine biosynthesis I; L-glutamate biosynthesis IV
Evidence in the reference record: computational

Summary (from the reference record of this pathway):
The primary nitrogen assimilation routes in photosynthetic eukaryotes and prokaryotes are nitrogen fixation, nitrate assimilation, and ammonia assimilation. Ammonia is liberated by photorespiration, protein and amino acid metabolism, and the breakdown of nitrogen transport compounds. The rate of ammonia generation during photorespiration is about 10 times the rate of nitrate assimilation. The ammonia released from photorespiration is immediately re-assimilated via the ammonia assimilation cycle. The net result of this cycle is the conversion of one molecule of ammonia to one molecule of glutamate at the expense of one ATP molecule. The pathway includes two steps catalyzed by glutamine synthetase (GS) and glutamate synthase (also known as glutamine oxoglutarate aminotansferase or GOGAT), and thus is often referred to as the GS/GOGAT pathway. Two types of GOGAT are known in photosynthetic organisms - NADH-dependent, and ferredoxin-dependent. NADH-GOGAT is found in the nucleus of vascular plants, fungi, and diatoms. The ferredoxin-dependent enzyme is only found in Cyanobacteria and photosynthetic eukaryotes (see ammonia assimilation cycle II). An NADPH-dependent version of GOGAT is found in non-photosynthetic bacteria and archaea (see ammonia assimilation cycle III).
